Organism: Photobacterium lipolyticum. Proteins placed by automatic annotation (unreviewed entries).

Member: phosphate propanoyltransferase (EC 2.3.1.222). Genes: C9I89_18830 (A0A2T3MTH2)
  propanoyl-CoA + phosphate = propanoyl phosphate + CoA [RHEA:28046]

Pathway: 1,2-propanediol degradation (polyol metabolism) in Photobacterium lipolyticum.
